Organism: Bradyrhizobium rifense. Proteins placed by automatic annotation (unreviewed entries).

Sub-pathway: UDP-alpha-D-glucuronate from UDP-alpha-D-glucose
Step 1 of 1: UDP-glucose 6-dehydrogenase (EC 1.1.1.22). Genes: FXB40_31285 (A0A5D3K8V0), FXB40_26650 (A0A5D3K8W9), FXB40_12395 (A0A5D3KJV1), FXB40_22090 (A0A5D3KNY4)
  UDP-alpha-D-glucose + 2 NAD(+) + H2O = UDP-alpha-D-glucuronate + 2 NADH + 3 H(+) [RHEA:23596]

Pathway: UDP-alpha-D-glucuronate biosynthesis (nucleotide-sugar biosynthesis) in Bradyrhizobium rifense.
